One subsystem of EMBL GEMs Clostridium oryzae DSM 28571, a genome-scale metabolic model of Clostridium oryzae DSM 28571: 8 reactions and 12 genes.
The model file names no subsystems; reactions are grouped by the subsystem or pathway that their identifiers have in BiGG, VMH, KEGG or MetaCyc, so a group may be only a fragment of its pathway.

- L-Alanine <=> D-Alanine in the cytosol. Alanine racemase (EC 5.1.1.1), encoded by WP_079421622.1 or WP_079422930.1.
- 2-Oxoglutarate + L-Alanine <=> L-Glutamate + Pyruvate in the cytosol. L-alanine transaminase (EC 2.6.1.2), encoded by WP_079425532.1.
- 2-Oxoglutarate + L-Aspartate <=> L-Glutamate + Oxaloacetate in the cytosol. Aspartate transaminase (EC 2.6.1.1), encoded by WP_079422502.1 or WP_079422938.1 or WP_079424095.1 or WP_079426703.1.
- L-Alanine + Oxaloacetate <=> L-Aspartate + Pyruvate in the cytosol. E L-alanine-alpha-keto acid aminotransferase (EC 2.6.1.12), encoded by WP_079422938.1.
- L-Aspartate + ATP + L-Glutamine + H2O => AMP + L-Asparagine + L-Glutamate + H+ + Diphosphate in the cytosol. Asparagine synthase (glutamine-hydrolysing) (EC 6.3.5.4), encoded by WP_079423063.1 or WP_079424170.1.
- L-Asparagine + H2O => L-Aspartate + Ammonium in the cytosol. L-asparaginase (EC 3.5.1.38), encoded by WP_079428771.1.
- L-Aspartate => Fumarate + Ammonium in the cytosol. L-aspartase (EC 4.3.1.1), encoded by WP_079424609.1.
- 4-Phospho-L-aspartate + H+ + NADPH => L-Aspartate 4-semialdehyde + NADP+ + Phosphate in the cytosol. Aspartate semialdehyde dehydrogenase  irreversible (EC 1.2.1.11), encoded by WP_079423444.1.

Genes: WP_079421622.1, WP_079422930.1, WP_079425532.1, WP_079423444.1, WP_079428771.1, WP_079423063.1, WP_079424170.1, WP_079424609.1, WP_079422502.1, WP_079422938.1, WP_079424095.1, WP_079426703.1

Subsystem: Alanine and Aspartate Metabolism